A KEGG organism pathway
Organism: Pseudomonas sichuanensis (Prokaryotes > Bacteria > other Gammaproteobacteria > Pseudomonas)
The steps and any description are KEGG's general ones. This genome's genes are matched to them by orthology.

[Reactions]
- L-Tyrosine <=> 3-(4-Hydroxyphenyl)pyruvate. L-Tyrosine + 2-Oxoglutarate <=> 3-(4-Hydroxyphenyl)pyruvate + L-Glutamate (R00734, EC 2.6.1.1, 2.6.1.57, 2.6.1.9). Catalysed by aspartate aminotransferase: LOY51_19765; histidinol-phosphate aminotransferase: hisC (LOY51_21570); aromatic-amino-acid transaminase: LOY51_08090, LOY51_14360.
- Prephenate => 3-(4-Hydroxyphenyl)pyruvate. Prephenate + NAD+ <=> 3-(4-Hydroxyphenyl)pyruvate + CO2 + NADH + H+ (R01728, EC 1.3.1.12). Catalysed by cyclohexadieny/prephenate dehydrogenase / 3-phosphoshikimate 1-carboxyvinyltransferase: LOY51_07345.

Name of this pathway: Novobiocin biosynthesis - Pseudomonas sichuanensis
KEGG pathway psih00401
Class: Metabolism > Biosynthesis of other secondary metabolites
